A KEGG organism pathway
Organism: Azotobacter vinelandii DJ (Prokaryotes > Bacteria > other Gammaproteobacteria > Azotobacter)
The steps and any description are KEGG's general ones. This genome's genes are matched to them by orthology.

Reaction sequence 1:
Step 1: D-Glyceraldehyde 3-phosphate + Pyruvate <=> 1-Deoxy-D-xylulose 5-phosphate. Pyruvate + D-Glyceraldehyde 3-phosphate <=> 1-Deoxy-D-xylulose 5-phosphate + CO2 (R05636, EC 2.2.1.7). Catalysed by 1-deoxy-D-xylulose-5-phosphate synthase: dxs-1 (Avin_07870), dxs-2 (Avin_20590).
Step 2: 1-Deoxy-D-xylulose 5-phosphate => 2-C-Methyl-D-erythritol 4-phosphate. 2-C-Methyl-D-erythritol 4-phosphate + NADP+ <=> 1-Deoxy-D-xylulose 5-phosphate + NADPH + H+ (R05688, EC 1.1.1.267). Catalysed by 1-deoxy-D-xylulose-5-phosphate reductoisomerase: dxr (Avin_38930).
Step 3: 2-C-Methyl-D-erythritol 4-phosphate => 4-(Cytidine 5'-diphospho)-2-C-methyl-D-erythritol. 2-C-Methyl-D-erythritol 4-phosphate + CTP <=> 4-(Cytidine 5'-diphospho)-2-C-methyl-D-erythritol + Diphosphate (R05633, EC 2.7.7.60). Catalysed by 2-C-methyl-D-erythritol 4-phosphate cytidylyltransferase: ispD (Avin_38770).
Step 4: 4-(Cytidine 5'-diphospho)-2-C-methyl-D-erythritol => 2-Phospho-4-(cytidine 5'-diphospho)-2-C-methyl-D-erythritol. 4-(Cytidine 5'-diphospho)-2-C-methyl-D-erythritol + ATP <=> 2-Phospho-4-(cytidine 5'-diphospho)-2-C-methyl-D-erythritol + ADP (R05634, EC 2.7.1.148). Catalysed by 4-diphosphocytidyl-2-C-methyl-D-erythritol kinase: ispE (Avin_41510).
Step 5: 2-Phospho-4-(cytidine 5'-diphospho)-2-C-methyl-D-erythritol => 2-C-Methyl-D-erythritol 2,4-cyclodiphosphate. 2-Phospho-4-(cytidine 5'-diphospho)-2-C-methyl-D-erythritol <=> 2-C-Methyl-D-erythritol 2,4-cyclodiphosphate + CMP (R05637, EC 4.6.1.12). Catalysed by 2-C-methyl-D-erythritol 2,4-cyclodiphosphate synthase: Avin_38730.
Step 6: 2-C-Methyl-D-erythritol 2,4-cyclodiphosphate => 1-Hydroxy-2-methyl-2-butenyl 4-diphosphate. 2-C-Methyl-D-erythritol 2,4-cyclodiphosphate + 2 Reduced ferredoxin <=> 1-Hydroxy-2-methyl-2-butenyl 4-diphosphate + H2O + 2 Oxidized ferredoxin (R08689, EC 1.17.7.1). Catalysed by (E)-4-hydroxy-3-methylbut-2-enyl-diphosphate synthase: ispG (Avin_40290). Alternatively: 1-Hydroxy-2-methyl-2-butenyl 4-diphosphate + H2O + Oxidized flavodoxin <=> 2-C-Methyl-D-erythritol 2,4-cyclodiphosphate + Reduced flavodoxin (R10859, EC 1.17.7.3). Catalysed by (E)-4-hydroxy-3-methylbut-2-enyl-diphosphate synthase: ispG.
Step 7: 1-Hydroxy-2-methyl-2-butenyl 4-diphosphate => Isopentenyl diphosphate. 1-Hydroxy-2-methyl-2-butenyl 4-diphosphate + 2 Reduced ferredoxin + 2 H+ <=> Isopentenyl diphosphate + 2 Oxidized ferredoxin + H2O (R05884, EC 1.17.7.4). Catalysed by 4-hydroxy-3-methylbut-2-en-1-yl diphosphate reductase: ispH (Avin_11810).
Step 8: Isopentenyl diphosphate <=> Dimethylallyl diphosphate (R01123, EC 5.3.3.2). Catalysed by isopentenyl-diphosphate Delta-isomerase: idi (Avin_20640).

Reaction sequence 2:
Step 1: Dimethylallyl diphosphate + Isopentenyl diphosphate => Geranyl diphosphate. Dimethylallyl diphosphate + Isopentenyl diphosphate <=> Diphosphate + Geranyl diphosphate (R01658, EC 2.5.1.1). Catalysed by geranylgeranyl diphosphate synthase, type II: ispA-1 (Avin_07880), ispA-2 (Avin_20600).
Step 2: Geranyl diphosphate + Isopentenyl diphosphate => trans,trans-Farnesyl diphosphate. Geranyl diphosphate + Isopentenyl diphosphate <=> Diphosphate + trans,trans-Farnesyl diphosphate (R02003, EC 2.5.1.10). Catalysed by geranylgeranyl diphosphate synthase, type II: ispA-1, ispA-2.
Step 3: trans,trans-Farnesyl diphosphate + Isopentenyl diphosphate => Geranylgeranyl diphosphate. trans,trans-Farnesyl diphosphate + Isopentenyl diphosphate <=> Diphosphate + Geranylgeranyl diphosphate (R02061, EC 2.5.1.29). Catalysed by geranylgeranyl diphosphate synthase, type II: ispA-1, ispA-2.

Further reactions:
Acetyl-CoA <=> Acetoacetyl-CoA. 2 Acetyl-CoA <=> CoA + Acetoacetyl-CoA (R00238, EC 2.3.1.9). Catalysed by acetyl-CoA C-acetyltransferase: aat1 (Avin_14260), Avin_07370, Avin_17360, Avin_22240, Avin_16380, phbA (Avin_23640).
trans-Anhydromevalonate 5-phosphate => Isopentenyl phosphate. trans-Anhydromevalonate 5-phosphate <=> Isopentenyl phosphate + CO2 (R12895, EC 4.1.1.126). Catalysed by flavin prenyltransferase: ubiX (Avin_08040).
1-Hydroxy-2-methyl-2-butenyl 4-diphosphate => Dimethylallyl diphosphate. Dimethylallyl diphosphate + 2 Oxidized ferredoxin + H2O <=> 1-Hydroxy-2-methyl-2-butenyl 4-diphosphate + 2 Reduced ferredoxin + 2 H+ (R08210, EC 1.17.7.4). Catalysed by 4-hydroxy-3-methylbut-2-en-1-yl diphosphate reductase: ispH.
trans,trans-Farnesyl diphosphate => di-trans,poly-cis-Undecaprenyl diphosphate. trans,trans-Farnesyl diphosphate + 8 Isopentenyl diphosphate <=> di-trans,poly-cis-Undecaprenyl diphosphate + 8 Diphosphate (R06447, EC 2.5.1.31). Catalysed by undecaprenyl diphosphate synthase: uppS (Avin_38950).
trans,trans-Farnesyl diphosphate => all-trans-Octaprenyl diphosphate. trans,trans-Farnesyl diphosphate + 5 Isopentenyl diphosphate <=> all-trans-Octaprenyl diphosphate + 5 Diphosphate (R09248, EC 2.5.1.90). Catalysed by octaprenyl-diphosphate synthase: gerC (Avin_40810).

The pathway described above: Terpenoid backbone biosynthesis - Azotobacter vinelandii DJ
KEGG pathway avn00900
Class: Metabolism > Metabolism of terpenoids and polyketides

Modules complete in this genome:
C10-C20 isoprenoid biosynthesis, bacteria (M00364)
C5 isoprenoid biosynthesis, non-mevalonate pathway (M00096)
